L-tryptophan biosynthesis in Devosia aurantiaca

Class: Amino-acid biosynthesis. Proteins placed by automatic annotation (unreviewed entries).

Sub-pathway: L-tryptophan from chorismate
Step 1 of 5: anthranilate synthase (EC 4.1.3.27). Genes: trpE (G5575_08215, A0A6M1SKB4)
  chorismate + L-glutamine = anthranilate + pyruvate + L-glutamate + H(+) [RHEA:21732]
Step 2 of 5: anthranilate phosphoribosyltransferase (EC 2.4.2.18). Genes: trpD (G5575_08225, A0A6M1SKI0)
  N-(5-phospho-beta-D-ribosyl)anthranilate + diphosphate = 5-phospho-alpha-D-ribose 1-diphosphate + anthranilate [RHEA:11768]
Step 3 of 5: phosphoribosylanthranilate isomerase (EC 5.3.1.24). Genes: trpF (G5575_03220, A0A6M1SNI4)
  N-(5-phospho-beta-D-ribosyl)anthranilate = 1-(2-carboxyphenylamino)-1-deoxy-D-ribulose 5-phosphate [RHEA:21540]
Step 4 of 5: indole-3-glycerol-phosphate synthase (EC 4.1.1.48). Genes: trpC (G5575_08230, A0A6M1SY27)
  1-(2-carboxyphenylamino)-1-deoxy-D-ribulose 5-phosphate + H(+) = (1S,2R)-1-C-(indol-3-yl)glycerol 3-phosphate + CO2 + H2O [RHEA:23476]
Step 5 of 5: tryptophan synthase (EC 4.2.1.20). Genes: trpA (G5575_03230, A0A6M1SAL4), trpB (G5575_03225, A0A6M1SK05)
  (1S,2R)-1-C-(indol-3-yl)glycerol 3-phosphate + L-serine = D-glyceraldehyde 3-phosphate + L-tryptophan + H2O [RHEA:10532]
